Lipopolysaccharide biosynthesis in Gemmobacter caeni

Class: Bacterial outer membrane biogenesis. Proteins placed by automatic annotation (unreviewed entries).

Member: 3-deoxy-8-phosphooctulonate synthase (EC 2.5.1.55). Genes: kdsA (C8N34_10184, A0A2T6BAX6)
  D-arabinose 5-phosphate + phosphoenolpyruvate + H2O = 3-deoxy-alpha-D-manno-2-octulosonate-8-phosphate + phosphate [RHEA:14053]
